Galactose metabolism in Blastococcus tunisiensis

Class: Carbohydrate metabolism. Proteins placed by automatic annotation (unreviewed entries).

Member: UDP-glucose 4-epimerase (EC 5.1.3.2). Genes: SAMN05216574_101322 (A0A1I1WHU7)
  UDP-alpha-D-glucose = UDP-alpha-D-galactose [RHEA:22168]
